Phosphatidylethanolamine biosynthesis in Pseudonocardia hydrocarbonoxydans

Class: Phospholipid metabolism. Proteins placed by automatic annotation (unreviewed entries).

Sub-pathway: phosphatidylethanolamine from CDP-diacylglycerol
Step 2 of 2: phosphatidylserine decarboxylase (EC 4.1.1.65). Genes: psd (PHY01_31710, A0A4Y3WQX3)
  a 1,2-diacyl-sn-glycero-3-phospho-L-serine + H(+) = a 1,2-diacyl-sn-glycero-3-phosphoethanolamine + CO2 [RHEA:20828]
